(3S)-linalool biosynthesis

Organism: Phaseolus vulgaris
Source: CommonbeanCyc enzyme list, placed on PMN pathways by enzyme name (computationally predicted pathway/genome database)

Reaction steps:
1. prenyl diphosphate + 3-methylbut-3-en-1-yl diphosphate => geranyl diphosphate + diphosphate (EC 2.5.1.1; GPPSYN-RXN)
   enzyme: geranyl diphosphate synthase, encoded by Phvul.003G239100, Phvul.008G268200, Phvul.003G251500, Phvul.008G268100, Phvul.006G136300
2. geranyl diphosphate + H2O => (3S)-linalool + diphosphate (EC 4.2.3.25; 4.2.3.25-RXN)
   enzyme: (3S)-linalool synthase, encoded by Phvul.006G195700

Genes (6): Phvul.003G239100, Phvul.008G268200, Phvul.003G251500, Phvul.008G268100, Phvul.006G136300, Phvul.006G195700

Identifier: PWY-7141
Synonyms: (S)-linalool biosynthesis; S-(+)-linalool biosynthesis
Pathway class: Aroma Compound Biosynthesis; Linalool Biosynthesis
Linked pathways: prenyl diphosphate -> mevalonate pathway I
Expected taxonomic range: Eukaryota
Expected taxonomic range: Eukaryota
References: PMID 15031409, 17440821, 15668008, 21488169, 11848932, 7864636, 20675444

Summary (from the reference record of this pathway):
General Background Linalool (3,7-dimethyl-1,6-octadien-3-ol), also spelt linaloöl) is an acyclic monoterpene alcohol with a pleasant fragrance associated with a diverse array of plants [PMID 7522061]. It is found in lavender, bergamot, jasmine, basil, rosemary, sage, star-anise, cinnamon, clove, nutmeg, coriander, cardamom, ginger, black pepper and mandarin, and is one of the three terpene compounds principally responsible for Muscat aroma. Linalool is a primary compound in floral scent research. Both enantiomeric forms, (3R)-linalool and (3S)-linalool, occur in nature. Linalool is involved as an attractant in plant interactions with pollinators, herbivores and parasitoids. It has also been shown to be induced by artificial wounding and by jasmonic acid [PMID 17440821]. The de novo synthesis of linalool has been demonstrated in floral tissues [PMID 17440821], barks and roots. Junipers, dicots and monocots emit linalool along with other monoterpenoids. Even though fungi typically do not produce monoterpenes, the de novo synthesis of linalool was demonstrate in some fungi, including the wine yeast strain, Saccharomyces cerevisiae M522, in the absence of grape derived precursors [PMID 15668008]. Recently, it has been demonstrated that linalool is a potent precursor for an advanced biofuel. It can be chemically converted to 1-methyl-cyclopent-2-enol and isobutylene. Dehydration of the alcohol gives rise to methylcyclopentadiene dimers which can be converted into a high density fuel [PMID 21488169]. About this Pathway This pathway naturally occurs in the plant Clarkia breweri, which produces a variety of terpenoids, with (3S)-linalool being a predominant one. GPP synthase (GPPS) catalyzes the synthesis of the C10 monoterpene geranyl diphosphate (GPP) from the C5 compounds isopentenyl diphosphate and dimethylallyl diphosphate [PMID 11848932]. A cDNA encoding the small subunit of the enzyme was isolated from Clarkia breweri and shown to have 45% amino acid sequence identity to the Mentha x piperita GPPS small subunit (GPPS.SSU) [PMID 15031409]. When the Clarkia breweri small subunit was coexpressed with the large subunit of GPPS from Mentha x piperita, it demonstrated geranyl diphosphate synthase activity in vitro [PMID 15031409]. The gene encoding the large subunit of the enzyme has not yet been isolated from Clarkia breweri. (3S)-linalool is produced in a single step from geranylpyrophosphate (GPP) by the monomeric enzyme EC 4.2.3.25, S-linalool synthase (LIS) [PMID 7864636]. LIS activity is detected only in floral tissues of the plant. The pathway was engineered in Saccharomyces cerevisiae to promote the production of (3S)-linalool for commercial purposes. The HMG genes were mutated in Saccharomyces cerevisiae to increase flux through the mevalonate pathway, giving rise to a higher yield of the precursor geranyl diphosphate. The Clarkia breweri Lis gene was simultaneously introduced to produce (S)-linalool synthase which led to enhanced synthesis of (3S)-linalool in yeast [PMID 20675444].
